Lipid IV(A) biosynthesis in Capnocytophaga canimorsus Cc5

Class: Glycolipid biosynthesis. Proteins placed by automatic annotation (unreviewed entries).

Sub-pathway: lipid IV(A) from (3R)-3-hydroxytetradecanoyl-[acyl-carrier-protein] and UDP-N-acetyl-alpha-D-glucosamine
Step 2 of 6: UDP-3-O-acyl-N-acetylglucosamine deacetylase (EC 3.5.1.108); 3-hydroxyacyl-[acyl-carrier-protein] dehydratase (EC 4.2.1.59). Genes: fabZ (Ccan_13780, F9YQ75)
  a UDP-3-O-[(3R)-3-hydroxyacyl]-N-acetyl-alpha-D-glucosamine + H2O = a UDP-3-O-[(3R)-3-hydroxyacyl]-alpha-D-glucosamine + acetate [RHEA:67816]
  a (3R)-hydroxyacyl-[ACP] = a (2E)-enoyl-[ACP] + H2O [RHEA:13097]
Step 6 of 6: tetraacyldisaccharide 4'-kinase (EC 2.7.1.130). Genes: lpxK (Ccan_17380, F9YSC9)
  a lipid A disaccharide + ATP = a lipid IVA + ADP + H(+) [RHEA:67840]
